Reactions with no subsystem in unclassified Prevotella (metagenomic species pangenome msp_1106) (part 2 of 3)
Subsystem of Gut microbiome atlas model msp_1106, a genome-scale metabolic model of unclassified Prevotella (metagenomic species pangenome msp_1106). It holds 424 reactions.

153. murein polymerizing transglycosylase 2 (three linked units) (rxn08958)
   Undecaprenyl-diphospho-N-acetylmuramoyl--N-acetylglucosamine-L-ala-D-glu-meso-2-6-diaminopimeloyl-D-ala-D-ala + two linked disacharide pentapeptide murein units (uncrosslinked, middle of chain) <-> Bactoprenyl diphosphate + three linked disacharide pentapeptide murein units (uncrosslinked, middle of chain)  (cytosol)

154. murein crosslinking transpeptidase 1A:(A2pm->D-ala) (periplasm) (rxn08889)
   three linked disacharide pentapeptide murein units (uncrosslinked, middle of chain) <-> 2 D-Alanine + three disacharide linked murein units (pentapeptide crosslinked tetrapeptide (A2pm->D-ala) tetrapeptide corsslinked tetrapeptide (A2pm->D-ala)) (middle of chain)  (cytosol)

155. murein D,D-carboxypeptidase (murein5px4p) (periplasm) (rxn08890), EC 3.4.16.4
   H2O + two disacharide linked murein units, pentapeptide crosslinked tetrapeptide (A2pm->D-ala) (middle of chain) <-> D-Alanine + two disacharide linked murein units, tetrapeptide corsslinked tetrapeptide (A2pm->D-ala) (middle of chain)  (cytosol)

156. murein D,D-carboxypeptidase (murein5px4px4p) (periplasm) (rxn08891), EC 3.4.16.4
   H2O + three disacharide linked murein units (pentapeptide crosslinked tetrapeptide (A2pm->D-ala) tetrapeptide corsslinked tetrapeptide (A2pm->D-ala)) (middle of chain) <-> D-Alanine + three disacharide linked murein units (tetrapeptide crosslinked tetrapeptide (A2pm->D-ala) & tetrapeptide corsslinked tetrapeptide (A2pm->D-ala)) (middle of chain)  (cytosol)

157. murein D,D-carboxypeptidase (murein5p5p) (periplasm) (rxn08892), EC 3.4.16.4
   H2O + two linked disacharide pentapeptide murein units (uncrosslinked, middle of chain) <-> D-Alanine + two linked disacharide pentapeptide and tetrapeptide murein units (uncrosslinked, middle of chain)  (cytosol)

158. murein D,D-carboxypeptidase (murein5p4p) (periplasm) (rxn08893), EC 3.4.16.4
   H2O + two linked disacharide pentapeptide and tetrapeptide murein units (uncrosslinked, middle of chain) <-> D-Alanine + two linked disacharide tetrapeptide murein units (uncrosslinked, middle of chain)  (cytosol)

159. murein D,D-carboxypeptidase (murein5p3p) (periplasm) (rxn08894), EC 3.4.16.4
   H2O + two linked disacharide pentapeptide and tripeptide murein units (uncrosslinked, middle of chain) <-> D-Alanine + two linked disacharide tetrapeptide and tripeptide murein units (uncrosslinked, middle of chain)  (cytosol)

160. murein L,D-carboxypeptidase (murein4p4p) (periplasm) (rxn08927), EC 3.4.17.13
   H2O + two linked disacharide tetrapeptide murein units (uncrosslinked, middle of chain) <-> D-Alanine + two linked disacharide tetrapeptide and tripeptide murein units (uncrosslinked, middle of chain)  (cytosol)

161. murein L,D-carboxypeptidase (murein4p3p) (periplasm) (rxn08929), EC 3.4.17.13
   H2O + two linked disacharide tetrapeptide and tripeptide murein units (uncrosslinked, middle of chain) <-> D-Alanine + two linked disacharide tripeptide murein units (uncrosslinked, middle of chain)  (cytosol)

162. murein D,D-endopeptidase (murein5px4p) (periplasm) (rxn08897)
   H2O + two disacharide linked murein units, pentapeptide crosslinked tetrapeptide (A2pm->D-ala) (middle of chain) <-> two linked disacharide pentapeptide and tetrapeptide murein units (uncrosslinked, middle of chain)  (cytosol)

163. UDPMurAc(oyl-L-Ala-D-gamma-Glu-L-Lys-D-Ala-D-Ala):undecaprenyl- (rxn03902), EC 2.7.8.13
   Undecaprenylphosphate + UDP-N-acetylmuramoyl-L-alanyl-D-glutamyl-L-lysyl-D-alanyl-D-alanine <-> UMP + N-acetylmuramoyl-L-alanyl-D-glutamyl-L-lysyl-D-alanyl-D-alanine-diphosphoundecaprenol  (cytosol)

164. UDP-N-acetylglucosamine-N-acetylmuramyl-(pentapeptide)pyrophosphoryl-undecaprenol N-acetylglucosamine transferase (rxn03405), EC 2.4.1.227
   UDP-N-acetylglucosamine + N-acetylmuramoyl-L-alanyl-D-glutamyl-L-lysyl-D-alanyl-D-alanine-diphosphoundecaprenol <-> UDP + Undecaprenyl-diphospho-N-acetylmuramoyl-(N-acetylglucosamine)-L-alanyl-D-glutamyl-L-lysyl-D-alanyl-D-alanine  (cytosol)

165. Undecaprenyl-diphospho-N-acetylmuramoyl-(N-acetylglucosamine)- (rxn03406), EC 6.3.1.2
   ATP + NH3 + Undecaprenyl-diphospho-N-acetylmuramoyl-(N-acetylglucosamine)-L-alanyl-D-glutamyl-L-lysyl-D-alanyl-D-alanine -> ADP + Phosphate + H+ + Undecaprenyl-diphospho-N-acetylmuramoyl-(N-acetylglucosamine)-L-alanyl-D-glutaminyl-L-lysyl-D-alanyl-D-alanine  (cytosol)

166. nitric oxide, NAD(P)H2:oxygen oxidoreductase (rxn03990), EC 1.14.12.17
   NADH + 2 O2 + 2 NO -> NAD + H+ + 2 Nitrate  (cytosol)

167. nitric oxide, NADPH2:oxygen oxidoreductase (rxn03991), EC 1.14.12.17
   NADPH + 2 O2 + 2 NO -> NADP + H+ + 2 Nitrate  (cytosol)

168. rxn04286
   dTDP-4-oxo-6-deoxy-D-glucose <-> dTDP-3-oxo-6-deoxy-D-glucose  (cytosol)

169. rxn04866, EC 1.1.1.271
   NADPH + H+ + GDP-4-keto-6-L-deoxygalactose -> NADP + GDP-L-fucose  (cytosol)

170. 5'-ribonucleotide phosphohydrolase (rxn05050), EC 3.1.3.5
   H2O + 5'-Ribonucleotide -> Phosphate + H+ + Ribonucleoside  (cytosol)

171. FACOAL140(ISO) (rxn05247), EC 6.2.1.3
   ATP + CoA + H+ + fa1 -> PPi + AMP + fa1coa  (cytosol)

172. isotetradecanoyl-1-acylglycerol-3-phosphate O-acyltransferase (rxn10216), EC 2.3.1.51
   fa1coa + 1-isotetradecanoyl-sn-glycerol 3-phosphate -> CoA + 1,2-diisotetradecanoyl-sn-glycerol 3-phosphate  (cytosol)

173. FACOAL150(anteiso) (rxn05248), EC 6.2.1.3
   ATP + CoA + H+ + fa4 -> PPi + AMP + fa4coa  (cytosol)

174. anteisopentadecanoyl-1-acylglycerol-3-phosphate O-acyltransferase (rxn10218), EC 2.3.1.51
   fa4coa + 1-anteisopentadecanoyl-sn-glycerol 3-phosphate -> CoA + 1,2-dianteisopentadecanoyl-sn-glycerol 3-phosphate  (cytosol)

175. FACOAL150(ISO) (rxn05249), EC 6.2.1.3
   ATP + CoA + H+ + fa3 -> PPi + AMP + fa3coa  (cytosol)

176. isopentadecanoyl-1-acylglycerol-3-phosphate O-acyltransferase (rxn10217), EC 2.3.1.51
   fa3coa + 1-isopentadecanoyl-sn-glycerol 3-phosphate -> CoA + 1,2-diisopentadecanoyl-sn-glycerol 3-phosphate  (cytosol)

177. FACOAL160(ISO) (rxn05250), EC 6.2.1.3
   ATP + CoA + H+ + fa6 -> PPi + AMP + fa6coa  (cytosol)

178. isohexadecanoyl-1-acylglycerol-3-phosphate O-acyltransferase (rxn10219), EC 2.3.1.51
   fa6coa + 1-isohexadecanoyl-sn-glycerol 3-phosphate -> CoA + 1,2-diisohexadecanoyl-sn-glycerol 3-phosphate  (cytosol)

179. FACOAL170(anteiso) (rxn05251), EC 6.2.1.3
   ATP + CoA + H+ + fa12 -> PPi + AMP + fa12coa  (cytosol)

180. anteisoheptadecanoyl-1-acylglycerol-3-phosphate O-acyltransferase (rxn10215), EC 2.3.1.51
   fa12coa + 1-anteisoheptadecanoyl-sn-glycerol 3-phosphate -> CoA + 1,2-dianteisoheptadecanoyl-sn-glycerol 3-phosphate  (cytosol)

181. FACOAL170(ISO) (rxn05252), EC 6.2.1.3
   ATP + CoA + H+ + fa11 -> PPi + AMP + fa11coa  (cytosol)

182. isoheptadecanoyl-1-acylglycerol-3-phosphate O-acyltransferase (rxn10214), EC 2.3.1.51
   fa11coa + 1-isoheptadecanoyl-sn-glycerol 3-phosphate -> CoA + 1,2-diisoheptadecanoyl-sn-glycerol 3-phosphate  (cytosol)

183. cysteine synthase (Thiosulfate) (rxn05733), EC 4.2.99.8, 2.5.1.47, 2.5.1.49
   H2S2O3 + O-Acetyl-L-serine + trdrd -> Acetate + Sulfite + L-Cysteine + trdox  (cytosol)

184. thiazole phosphate synthesis (xylulose 5-phosphate), yeast-specific (rxn09631)
   Glycine + H+ + L-Cysteine + D-Xylulose5-phosphate + O-Acetyl-L-homoserine -> 3 H2O + CO2 + NH3 + Pyruvate + Acetate + GABA + 4-Methyl-5--2-phosphoethyl-thiazole  (cytosol)

185. Chloride:hydrogen-peroxide oxidoreductase (rxn05762), EC 1.11.1.10
   H2O2 + 2 Cl- + 2 RH <-> 2 H2O + 2 RCl  (cytosol)

186. chloride:hydrogen-peroxide oxidoreductase (rxn13963), EC 1.11.1.10
   H2O2 + Cl- + RH <-> 2 H2O + RCl  (cytosol)

187. rxn05778, EC 1.4.1.1, 1.4.1.2, 1.4.1.3, 1.4.1.4, 1.4.1.5, 1.4.1.7, 1.4.1.8, 1.4.1.9, 1.4.1.10, 1.4.1.12, 1.4.1.15, 1.4.1.19, 1.4.1.20
   NADH + NH3 + 2-Oxo acid -> H2O + NAD + alpha-Amino acid  (cytosol)

188. rxn05779, EC 1.4.1.1, 1.4.1.2, 1.4.1.3, 1.4.1.4, 1.4.1.5, 1.4.1.7, 1.4.1.8, 1.4.1.9, 1.4.1.10, 1.4.1.12, 1.4.1.15, 1.4.1.19, 1.4.1.20
   NADPH + NH3 + 2-Oxo acid -> H2O + NADP + alpha-Amino acid  (cytosol)

189. Acyl phosphate phosphohydrolase (rxn05854), EC 3.6.1.7
   H2O + Acyl phosphate -> Phosphate + Carboxylic acid + 2 H+  (cytosol)

190. 3-Acylpyruvate acylhydrolase (rxn05856), EC 3.7.1.5
   H2O + 3-Acylpyruvate -> Pyruvate + Carboxylic acid + H+  (cytosol)

191. Orthophosphoric-monoester phosphohydrolase (alkaline optimum) (rxn05874), EC 3.1.3.1, 3.1.3.2
   H2O + Phosphate monoester -> Phosphate + Alcohol + H+  (cytosol)

192. L-Histidinal:NAD+ oxidoreductase (rxn05934), EC 1.1.1.23
   2 NADH + H+ + L-Histidine -> H2O + 2 NAD + L-Histidinal  (cytosol)

193. 2-Lysophosphatidylcholine acylhydrolase (rxn05962), EC 3.1.1.5
   2 H2O + Lecithin -> 2 Carboxylic acid + 2 H+ + Glycerophosphocholine  (cytosol)

194. triacylglycerol acylhydrolase (rxn05990), EC 3.1.1.3, 3.1.1.34, 3.1.1.79
   H2O + Triglyceride -> Carboxylic acid + H+ + 1,2-Diacyl-sn-glycerol  (cytosol)

195. 1,2-Diacyl-sn-glycerol acylhydrolase (rxn06218), EC 3.1.1.3
   H2O + 1,2-Diacyl-sn-glycerol -> Carboxylic acid + H+ + 2-Glyceride  (cytosol)

196. acyl-[acyl-carrier-protein]:NAD+ oxidoreductase (rxn05994), EC 1.3.1.9
   NADH + H+ + trans-2,3-Dehydroacyl-[acyl-carrier protein] -> NAD + Acyl-[acyl-carrier protein]  (cytosol)

197. Acyl-[acyl-carrier protein]:NADP+ oxidoreductase (A-specific) (rxn05995), EC 1.3.1.10, 1.3.1.39
   NADPH + H+ + trans-2,3-Dehydroacyl-[acyl-carrier protein] -> NADP + Acyl-[acyl-carrier protein]  (cytosol)

198. NADH:ubiquinone oxidoreductase (rxn06108), EC 1.6.5.3
   NADH + H+ + Q -> NAD + QH2  (cytosol)

199. Protein-tyrosine-phosphate phosphohydrolase (rxn06182), EC 3.1.3.48
   H2O + Protein tyrosine phosphate -> Phosphate + H+ + Protein tyrosine  (cytosol)

200. Protein glutamine amidohydrolase (rxn06194), EC 3.5.1.44
   H2O + Protein glutamine -> NH3 + Protein glutamate  (cytosol)

201. rxn06285, EC 2.1.1.72
   S-Adenosyl-L-methionine + DNA adenine -> S-Adenosyl-homocysteine + H+ + DNA 6-methylaminopurine  (cytosol)

202. tRNA-uridine uracilmutase (rxn06298), EC 5.4.99.12
   tRNA uridine -> tRNA pseudouridine  (cytosol)

203. alpha-L-fucoside fucohydrolase (rxn06328), EC 3.2.1.51
   H2O + alpha-L-Fucoside -> Alcohol + L-Fucose  (cytosol)

204. 11beta-Hydroxysteroid:NADP+ 11-oxidoreductase (rxn06341), EC 1.1.1.146
   NADPH + H+ + 11-Oxosteroid -> NADP + 11beta-Hydroxysteroid  (cytosol)

205. S-Adenosyl-L-methionine:unsaturated-phospholipid methyltransferase (rxn06373), EC 2.1.1.79
   S-Adenosyl-L-methionine + Phospholipid olefinic fatty acid -> S-Adenosyl-homocysteine + H+ + Phospholipid cyclopropane fatty acid  (cytosol)

206. ADP-D-ribosyl-[dinitrogen reductase] ADPribosylhydrolase (rxn06381), EC 3.2.2.24
   H2O + ADP-D-ribosyl-[dinitrogen reductase] <-> ADP-D-ribose + [Dinitrogen reductase]  (cytosol)

207. rxn06394, EC 3.2.1.18
   H2O + GM3 -> Neu5Ac + LacCer  (cytosol)

208. tRNA-guanine:queuine tRNA-ribosyltransferase (rxn06485), EC 2.4.2.29
   Base Q + tRNA guanine -> H+ + Guanine + tRNA queuine  (cytosol)

209. NADH:protein-disulfide oxidoreductase (rxn06525), EC 1.8.1.8
   NAD + Protein dithiol -> NADH + H+ + Protein disulfide  (cytosol)

210. NADPH:protein-disulfide oxidoreductase (rxn06526), EC 1.8.1.8
   NADP + Protein dithiol <-> NADPH + H+ + Protein disulfide  (cytosol)

211. UDPglucose:poly(glycerol-phosphate) alpha-D-glucosyltransferase (rxn06565), EC 2.4.1.52
   UDP-glucose + (Glycerophosphate)n <-> UDP + alpha-D-Glucosylpoly(glycerol phosphate)  (cytosol)

212. S-(2-Hydroxyacyl)glutathione hydrolase (rxn06584), EC 3.1.2.6
   H2O + S-(2-Hydroxyacyl)glutathione -> GSH + 2-Hydroxy carboxylate  (cytosol)

213. arsenate reductase (rxn08171), EC 1.20.4.1
   2 GSH + 2 H+ + Arsenate <-> H2O + Oxidized glutathione + Arsenite  (cytosol)

214. Aminoacyl-tRNA aminoacylhydrolase (rxn06624), EC 3.1.1.29
   H2O + N-Substituted aminoacyl-tRNA -> H+ + tRNA + N-Substituted amino acid  (cytosol)

215. 2'-Deoxyribonucleoside diphosphate:oxidized-thioredoxin (rxn06641), EC 1.17.4.1
   trdrd + Ribonucleoside diphosphate -> H2O + 2'-Deoxyribonucleoside diphosphate + trdox  (cytosol)

216. 2'-Deoxyribonucleoside triphosphate:oxydized-thioredoxin (rxn06648), EC 1.17.4.2
   Ribonucleoside triphosphate + trdrd -> H2O + 2'-Deoxyribonucleoside triphosphate + trdox  (cytosol)

217. biotin-carboxyl-carrier-protein:carbon-dioxide ligase (ADP-forming) (rxn06672), EC 6.3.4.14
   ATP + H2CO3 + Holo-[carboxylase] <-> ADP + Phosphate + H+ + Carboxybiotin-carboxyl-carrier protein  (cytosol)

218. Digalactosyl-diacylglycerol galactohydrolase (rxn06701), EC 3.2.1.22
   H2O + DGDG -> Galactose + MGDG  (cytosol)

219. Biotin:apo-[acetyl-CoA:carbondioxide ligase (ADP-forming)] ligase (rxn06726), EC 6.3.4.15
   ATP + H+ + BIOT + Apo-[acetyl-CoA carboxylase] -> PPi + AMP + Holo-[acetyl-CoA carboxylase]  (cytosol)

220. rxn06760, EC 3.2.1.18
   H2O + GD1a -> Neu5Ac + GM1  (cytosol)

221. D-Galactosyl-N-acetyl-D-galactosaminyl-(N-acetylneuraminyl)-D- (rxn06751), EC 3.2.1.23
   H2O + GM1 -> Galactose + GM2  (cytosol)

222. rxn06752, EC 3.2.1.18
   H2O + GM2 -> Neu5Ac + GA2  (cytosol)

223. Formate acetyltransferase-glycine (rxn06768), EC 1.97.1.4
   S-Adenosyl-L-methionine + Dihydroflavodoxin + [Formate C-acetyltransferase]-glycine <-> L-Methionine + 5'-Deoxyadenosine + Flavodoxin semiquinone + [Formate C-acetyltransferase]-glycin-2-yl radical  (cytosol)

224. Cyanoglycoside glucohydrolase (rxn06823), EC 3.2.1.21
   H2O + Cyanoglycoside -> D-Glucose + Cyanohydrin  (cytosol)

225. Formyl-L-methionyl peptide amidohydrolase (rxn06947), EC 3.5.1.88
   H2O + Formyl-L-methionyl peptide <-> Formate + H+ + Methionyl peptide  (cytosol)

226. rubredoxin:superoxide oxidoreductase (rxn06958), EC 1.15.1.2
   2 H+ + O2- + Reduced rubredoxin <-> H2O2 + Oxidized rubredoxin  (cytosol)

227. rxn07056, EC 3.5.1.1, 3.5.1.2, 3.5.1.3, 3.5.1.4, 3.5.1.5, 3.5.1.6, 3.5.1.12, 3.5.1.19, 3.5.1.20, 3.5.1.29, 3.5.1.30, 3.5.1.35, 3.5.1.38, 3.5.1.42, 3.5.1.43, 3.5.1.44
   H2O + Amide -> NH3 + Carboxylic acid  (cytosol)

228. rxn07059, EC 3.5.3.5, 3.5.3.6, 3.5.3.9, 3.5.3.12, 3.5.3.13
   NH3 + Amide -> H2O + H+ + Amidines  (cytosol)

229. protein N6-(octanoyl)lysine:sulfur sulfurtransferase (rxn07581), EC 2.8.1.8
   2 S-Adenosyl-L-methionine + 2 H2S + Protein N6-(octanoyl)lysine -> 2 L-Methionine + 2 5'-Deoxyadenosine + Protein N6-(lipoyl)lysine  (cytosol)

230. 3-oxoacyl-[acyl-carrier-protein] reductase (n-C12:1) (rxn07987), EC 1.1.1.100
   NADPH + H+ + 3-oxo-cis-dodec-5-enoyl-[acyl-carrier protein] -> NADP + (R)-3-hydroxy-cis-dodec-5-enoyl-[acyl-carrier protein]  (cytosol)

231. 3-oxoacyl-[acyl-carrier-protein] reductase (n-C14:1) (rxn07989), EC 1.1.1.100
   NADPH + H+ + 3-oxo-cis-myristol-7-eoyl-[acyl-carrier protein] -> NADP + (R)-3-hydroxy-cis-myristol-7-eoyl-[acyl-carrier protein]  (cytosol)

232. 3-oxoacyl-[acyl-carrier-protein] reductase (n-C16:1) (rxn07991), EC 1.1.1.100
   NADPH + H+ + 3-oxo-cis-palm-9-eoyl-[acyl-carrier protein] -> NADP + (R)-3-hydroxy-cis-palm-9-eoyl-[acyl-carrier protein]  (cytosol)

233. 3-oxoacyl-[acyl-carrier-protein] reductase (n-C18:0) (rxn07992), EC 1.1.1.100
   NADPH + H+ + 3-Oxooctadecanoyl-[acyl-carrier protein] -> NADP + R-3-Hydroxyoctadecanoyl-acyl-carrierprotein-  (cytosol)

234. 3-oxoacyl-[acyl-carrier-protein] reductase (n-C18:1) (rxn07993), EC 1.1.1.100
   NADPH + H+ + 3-oxo-cis-vacc-11-enoyl-[acyl-carrier protein] -> NADP + (R)-3-hydroxy-cis-vacc-11-enoyl-[acyl-carrier protein]  (cytosol)

235. 3-oxoacyl-[acyl-carrier-protein] reductase (n-C4:0) (rxn07994), EC 1.1.1.100
   NADPH + H+ + Acetoacetyl-ACP -> NADP + (R)-3-Hydroxyacyl-[acyl-carrier protein]  (cytosol)

236. 1-tetradecanoyl-sn-glycerol 3-phosphate O-acyltransferase (n-C12:0) (rxn08083), EC 2.3.1.51
   Dodecanoyl-ACP + 1-dodecanoyl-sn-glycerol 3-phosphate -> ACP + 1,2-didodecanoyl-sn-glycerol 3-phosphate  (cytosol)

237. 1-tetradec-7-enoyl-sn-glycerol 3-phosphate O-acyltransferase (n-C14:1) (rxn08085), EC 2.3.1.51
   Tetradecenoyl-ACP + 1-tetradec-7-enoyl-sn-glycerol 3-phosphate <-> ACP + 1,2-ditetradec-7-enoyl-sn-glycerol 3-phosphate  (cytosol)

238. 1-octadec-7-enoyl-sn-glycerol 3-phosphate O-acyltransferase (n-C18:1) (rxn08089), EC 2.3.1.51
   Octadecenoyl-ACP + 1-octadec-11-enoyl-sn-glycerol 3-phosphate <-> ACP + 1,2-dioctadec-11-enoyl-sn-glycerol 3-phosphate  (cytosol)

239. 1-tetradecanoyl-sn-glycerol 3-phosphate O-acyltransferase (n-C14:0) (rxn08084), EC 2.3.1.51
   Myristoyl-ACP + 1-tetradecanoyl-sn-glycerol 3-phosphate -> ACP + 1,2-ditetradecanoyl-sn-glycerol 3-phosphate  (cytosol)

240. 1-hexadecanoyl-sn-glycerol 3-phosphate O-acyltransferase (n-C16:0) (rxn08086), EC 2.3.1.51
   Palmitoyl-ACP + 1-hexadecanoyl-sn-glycerol 3-phosphate -> ACP + 1,2-dihexadecanoyl-sn-glycerol 3-phosphate  (cytosol)

241. diacylglycerol kinase (n-C12:0) (rxn08294), EC 2.7.1.107
   ATP + 1,2-Diacyl-sn-glycerol didodecanoyl -> ADP + 1,2-didodecanoyl-sn-glycerol 3-phosphate  (cytosol)

242. diacylglycerol kinase (n-C14:0) (rxn08295), EC 2.7.1.107
   ATP + 1,2-Diacyl-sn-glycerol ditetradecanoyl -> ADP + 1,2-ditetradecanoyl-sn-glycerol 3-phosphate  (cytosol)

243. diacylglycerol kinase (n-C14:1) (rxn08296), EC 2.7.1.107
   ATP + 1,2-Diacyl-sn-glycerol ditetradec-7-enoyl -> ADP + 1,2-ditetradec-7-enoyl-sn-glycerol 3-phosphate  (cytosol)

244. diacylglycerol kinase (n-C16:0) (rxn08297), EC 2.7.1.107
   ATP + 1,2-Diacyl-sn-glycerol dihexadecanoyl -> ADP + 1,2-dihexadecanoyl-sn-glycerol 3-phosphate  (cytosol)

245. diacylglycerol kinase (n-C16:1) (rxn08298), EC 2.7.1.107
   ATP + 1,2-Diacyl-sn-glycerol dihexadec-9-enoyl -> ADP + 1,2-dihexadec-9-enoyl-sn-glycerol 3-phosphate  (cytosol)

246. diacylglycerol kinase (n-C18:0) (rxn08299), EC 2.7.1.107
   ATP + 1,2-Diacyl-sn-glycerol dioctadecanoyl -> ADP + 1,2-dioctadecanoyl-sn-glycerol 3-phosphate  (cytosol)

247. diacylglycerol kinase (n-C18:1) (rxn08300), EC 2.7.1.107
   ATP + 1,2-Diacyl-sn-glycerol dioctadec-11-enoyl -> ADP + 1,2-dioctadec-11-enoyl-sn-glycerol 3-phosphate  (cytosol)

248. enoyl-[acyl-carrier-protein] reductase (NADH) (n-C12:1) (rxn08386), EC 1.3.1.9
   NADH + H+ + trans-3-cis-5-dodecenoyl-[acyl-carrier protein] -> NAD + cis-dodec-5-enoyl-[acyl-carrier protein]  (cytosol)

249. enoyl-[acyl-carrier-protein] reductase (NADPH) (n-C12:1) (rxn08387), EC 1.3.1.10
   NADPH + H+ + trans-3-cis-5-dodecenoyl-[acyl-carrier protein] -> NADP + cis-dodec-5-enoyl-[acyl-carrier protein]  (cytosol)

250. enoyl-[acyl-carrier-protein] reductase (NADH) (n-C14:1) (rxn08390), EC 1.3.1.9
   NADH + H+ + trans-3-cis-7-myristoleoyl-[acyl-carrier protein] -> NAD + Tetradecenoyl-ACP  (cytosol)

251. fatty-acyl-ACP hydrolase (rxn08435), EC 3.1.2.14
   H2O + Tetradecenoyl-ACP -> H+ + ACP + tetradecenoate  (cytosol)

252. fatty-acid-CoA ligase (tetradecenoate transport via vectoral Co-A coupling) (rxn08451), EC 6.2.1.3
   ATP + CoA + H+ + tetradecenoate -> PPi + AMP + Tetradecenoyl-CoA  (cytosol)

253. enoyl-[acyl-carrier-protein] reductase (NADPH) (n-C14:1) (rxn08391), EC 1.3.1.10
   NADPH + H+ + trans-3-cis-7-myristoleoyl-[acyl-carrier protein] -> NADP + Tetradecenoyl-ACP  (cytosol)

254. enoyl-[acyl-carrier-protein] reductase (NADH) (n-C16:1) (rxn08394), EC 1.3.1.9
   NADH + H+ + trans-3-cis-9-palmitoleoyl-[acyl-carrier protein] -> NAD + Hexadecenoyl-ACP  (cytosol)

255. 1-hexadec-7-enoyl-sn-glycerol 3-phosphate O-acyltransferase (n-C16:1) (rxn08087), EC 2.3.1.51
   Hexadecenoyl-ACP + 1-hexadec-9-enoyl-sn-glycerol 3-phosphate -> ACP + 1,2-dihexadec-9-enoyl-sn-glycerol 3-phosphate  (cytosol)

256. fatty-acyl-ACP hydrolase (rxn08437), EC 3.1.2.14
   H2O + Hexadecenoyl-ACP -> H+ + ACP + hexadecenoate  (cytosol)

257. fatty-acid-CoA ligase (hexadecenoate transport via vectoral Co-A coupling) (rxn08453), EC 6.2.1.3
   ATP + CoA + H+ + hexadecenoate -> PPi + AMP + Hexadecenoyl-CoA  (cytosol)

258. enoyl-[acyl-carrier-protein] reductase (NADPH) (n-C16:1) (rxn08395), EC 1.3.1.10
   NADPH + H+ + trans-3-cis-9-palmitoleoyl-[acyl-carrier protein] -> NADP + Hexadecenoyl-ACP  (cytosol)

259. enoyl-[acyl-carrier-protein] reductase (NADH) (n-C18:0) (rxn08396), EC 1.3.1.9
   NADH + H+ + trans-octadec-2-enoyl-[acyl-carrier protein] -> NAD + Octadecanoyl-ACP  (cytosol)

260. 1-octadecanoyl-sn-glycerol 3-phosphate O-acyltransferase (n-C18:0) (rxn08088), EC 2.3.1.51
   Octadecanoyl-ACP + 1-octadecanoyl-sn-glycerol 3-phosphate -> ACP + 1,2-dioctadecanoyl-sn-glycerol 3-phosphate  (cytosol)

261. enoyl-[acyl-carrier-protein] reductase (NADPH) (n-C18:0) (rxn08397), EC 1.3.1.10
   NADPH + H+ + trans-octadec-2-enoyl-[acyl-carrier protein] -> NADP + Octadecanoyl-ACP  (cytosol)

262. enoyl-[acyl-carrier-protein] reductase (NADH) (n-C18:1) (rxn08398), EC 1.3.1.9
   NADH + H+ + trans-3-cis-11-vacceoyl-[acyl-carrier protein] -> NAD + Octadecenoyl-ACP  (cytosol)

263. fatty-acyl-ACP hydrolase (rxn09455), EC 3.1.2.14
   H2O + Octadecenoyl-ACP -> H+ + ACP + octadecenoate  (cytosol)

264. fatty-acid-CoA ligase (octadecenoate transport via vectoral Co-A coupling) (rxn08455), EC 6.2.1.3
   ATP + CoA + H+ + octadecenoate -> PPi + AMP + Octadecenoyl-CoA  (cytosol)

265. enoyl-[acyl-carrier-protein] reductase (NADPH) (n-C18:1) (rxn08399), EC 1.3.1.10
   NADPH + H+ + trans-3-cis-11-vacceoyl-[acyl-carrier protein] -> NADP + Octadecenoyl-ACP  (cytosol)

266. fatty-acid-CoA ligase (decanoate transport via vectoral Co-A coupling) (rxn08448), EC 6.2.1.3
   ATP + CoA + H+ + Decanoate -> PPi + AMP + Decanoyl-CoA  (cytosol)

267. fatty-acid-CoA ligase (hexanoate transport via vectoral Co-A coupling) (rxn08456), EC 6.2.1.3
   ATP + CoA + H+ + Hexanoate -> PPi + AMP + Hexanoyl-CoA  (cytosol)

268. fatty-acid-CoA ligase (octanoate transport via vectoral Co-A coupling) (rxn08457), EC 6.2.1.3
   ATP + CoA + H+ + octanoate -> PPi + AMP + Octanoyl-CoA  (cytosol)

269. Glycerophosphodiester phosphodiesterase (Glycerophosphoserine) (rxn08668), EC 3.1.4.46
   H2O + Glycerophosphoserine -> L-Serine + Glycerol-3-phosphate  (cytosol)

270. Phosphatidylserine syntase (Ecoli) (rxn10111), EC 2.7.8.8
   L-Serine + CDP-diacylglycerol -> CMP + phosphatidylserine (Ecoli)  (cytosol)

271. Phosphatidylserine decarboxylase (Ecoli) (rxn10110), EC 4.1.1.65
   H+ + phosphatidylserine (Ecoli) -> CO2 + Phosphatidylethanolamine (Ecoli)  (cytosol)

272. Lysophospholipase L1 (2-acylglycerophosphotidate, n-C12:0) (periplasm) (rxn08796), EC 3.1.1.5
   H2O + 1-dodecanoyl-sn-glycerol 3-phosphate -> H+ + Glycerol-3-phosphate + ddca  (cytosol)

273. fatty-acid-CoA ligase (dodecanoate transport via vectoral Co-A coupling) (rxn08449), EC 6.2.1.3
   ATP + CoA + H+ + ddca -> PPi + AMP + Lauroyl-CoA  (cytosol)

274. Lysophospholipase L1 (2-acylglycerophosphotidate, n-C14:0) (periplasm) (rxn08797), EC 3.1.1.5
   H2O + 1-tetradecanoyl-sn-glycerol 3-phosphate -> H+ + Glycerol-3-phosphate + Myristic acid  (cytosol)

275. Lysophospholipase L1 (2-acylglycerophosphotidate, n-C14:1) (periplasm) (rxn08798), EC 3.1.1.5
   H2O + 1-tetradec-7-enoyl-sn-glycerol 3-phosphate -> H+ + Glycerol-3-phosphate + tetradecenoate  (cytosol)

276. Lysophospholipase L1 (2-acylglycerophosphotidate, n-C16:0) (periplasm) (rxn08799), EC 3.1.1.5
   H2O + 1-hexadecanoyl-sn-glycerol 3-phosphate -> H+ + Glycerol-3-phosphate + Palmitate  (cytosol)

277. Lysophospholipase L1 (2-acylglycerophosphotidate, n-C16:1) (periplasm) (rxn08800), EC 3.1.1.5
   H2O + 1-hexadec-9-enoyl-sn-glycerol 3-phosphate -> H+ + Glycerol-3-phosphate + hexadecenoate  (cytosol)

278. Lysophospholipase L1 (2-acylglycerophosphotidate, n-C18:0) (periplasm) (rxn08801), EC 3.1.1.5
   H2O + 1-octadecanoyl-sn-glycerol 3-phosphate -> H+ + Glycerol-3-phosphate + ocdca  (cytosol)

279. fatty-acid-CoA ligase (octadecanoate transport via vectoral Co-A coupling) (rxn08454), EC 6.2.1.3
   ATP + CoA + H+ + ocdca -> PPi + AMP + strcoa  (cytosol)

280. stearoyl-1-acylglycerol-3-phosphate O-acyltransferase (rxn10213), EC 2.3.1.51
   strcoa + 1-octadecanoyl-sn-glycerol 3-phosphate -> CoA + 1,2-dioctadecanoyl-sn-glycerol 3-phosphate  (cytosol)

281. Lysophospholipase L1 (2-acylglycerophosphotidate, n-C18:1) (periplasm) (rxn08802), EC 3.1.1.5
   H2O + 1-octadec-11-enoyl-sn-glycerol 3-phosphate -> H+ + Glycerol-3-phosphate + octadecenoate  (cytosol)

282. Lysophospholipase L1 (2-acylglycerophosphoethanolamine, n-C12:0) (periplasm) (rxn08803), EC 3.1.1.5
   H2O + 1-Acyl-sn-glycero-3-phosphoethanolamine dodecanoyl -> H+ + Glycerophosphoethanolamine + ddca  (cytosol)

283. Lysophospholipase L1 (2-acylglycerophosphoethanolamine, n-C14:0) (periplasm) (rxn08804), EC 3.1.1.5
   H2O + 1-Acyl-sn-glycero-3-phosphoethanolamine tetradecanoyl -> H+ + Glycerophosphoethanolamine + Myristic acid  (cytosol)

284. Lysophospholipase L1 (2-acylglycerophosphoethanolamine, n-C14:1) (periplasm) (rxn08805), EC 3.1.1.5
   H2O + 1-Acyl-sn-glycero-3-phosphoethanolamine tetradec-7-enoyl -> H+ + Glycerophosphoethanolamine + tetradecenoate  (cytosol)

285. Lysophospholipase L1 (2-acylglycerophosphoethanolamine, n-C16:0) (periplasm) (rxn08806), EC 3.1.1.5
   H2O + 1-Acyl-sn-glycero-3-phosphoethanolamine hexadecanoyl -> H+ + Palmitate + Glycerophosphoethanolamine  (cytosol)

286. Lysophospholipase L1 (2-acylglycerophosphoethanolamine, n-C16:1) (periplasm) (rxn08807), EC 3.1.1.5
   H2O + 1-Acyl-sn-glycero-3-phosphoethanolamine hexadec-9-enoyl -> H+ + Glycerophosphoethanolamine + hexadecenoate  (cytosol)

287. Lysophospholipase L1 (2-acylglycerophosphoethanolamine, n-C18:0) (periplasm) (rxn08808), EC 3.1.1.5
   H2O + H+ + L-2-Lysophosphatidylethanolamine -> Glycerophosphoethanolamine + ocdca  (cytosol)

288. Lysophospholipase L1 (2-acylglycerophosphoethanolamine, n-C18:1) (periplasm) (rxn08809), EC 3.1.1.5
   H2O + L-2-Lysophosphatidylethanolamine -> H+ + Glycerophosphoethanolamine + octadecenoate  (cytosol)

289. Lysophospholipase L1 (2-acylglycerophosphoglycerol, n-C12:0) (periplasm) (rxn08810), EC 3.1.1.5
   H2O + 1-Acyl-sn-glycero-3-phosphoglycerol dodecanoyl -> H+ + ddca + Glycerophosphoglycerol  (cytosol)